EMBL GEMs Mycobacterium koreense KCTC 19819: 4 hydroxyphenylacetate catabolism
Organism: Mycobacterium koreense KCTC 19819
5 reactions and 2 genes.
The model file names no subsystems; reactions are grouped by the subsystem or pathway that their identifiers have in BiGG, VMH, KEGG or MetaCyc, so a group may be only a fragment of its pathway.

1. 4 hydroxyphenylacetate 3 monooxygenase nadh (HPA3MO), EC 1.14.14.9
   H+ + Nicotinamide adenine dinucleotide - reduced + O2 + 4-Hydroxyphenylacetate → H2O + Nicotinamide adenine dinucleotide + 3-4-Dihydroxyphenylacetate  (cytosol)
   Genes: WP_069393183.1

2. 3 4 dihydroxyphenylacetate 2 3 dioxygenase (DHPDO), EC 1.13.11.15
   O2 + 3-4-Dihydroxyphenylacetate → H+ + 2-Hydroxy-5-carboxymethylmuconate-Semialdehyde  (cytosol)

3. 4 carboxy 2 hydroxymuconate 6 semialdehyde dehydrogenase (CMCMSAD), EC 1.2.1.60
   H2O + Nicotinamide adenine dinucleotide + 2-Hydroxy-5-carboxymethylmuconate-Semialdehyde → 2 H+ + Nicotinamide adenine dinucleotide - reduced + 5-Carboxymethyl-2-hydroxymuconate  (cytosol)

4. 5 carboxymethyl 2 hydroxymuconate delta isomerase (CMHMI), EC 5.3.3.10
   5-Carboxymethyl-2-hydroxymuconate → 5-Carboxy-2-oxohept-3-enedioate  (cytosol)

5. 5 carboxy 2 oxohept 3 enedioate decarboxylation (OPTCCL)
   H+ + 5-Carboxy-2-oxohept-3-enedioate → CO2 + 2-Hydroxyhepta-2-4-dienedioate  (cytosol)
   Genes: WP_069393489.1

Genes: WP_069393183.1, WP_069393489.1